# Ribosome - Fusobacterium gonidiaformans
KEGG pathway fgo03010
Organism: Fusobacterium gonidiaformans (Prokaryotes > Bacteria > Fusobacteriota > Fusobacterium)
Genes are placed on KEGG's reference pathway by orthology. The organism may not use every step.
Class: Genetic Information Processing > Translation

## Genes
C4N16_00030: 16S ribosomal RNA [K01977]
C4N16_01540: 16S ribosomal RNA [K01977]
C4N16_01630: 16S ribosomal RNA [K01977]
C4N16_02505: 16S ribosomal RNA [K01977]
C4N16_03010: 16S ribosomal RNA [K01977]
C4N16_04840: 16S ribosomal RNA [K01977]
C4N16_00025: 23S ribosomal RNA [K01980]
C4N16_01555: 23S ribosomal RNA [K01980]
C4N16_01635: 23S ribosomal RNA [K01980]
C4N16_02510: 23S ribosomal RNA [K01980]
C4N16_03015: 23S ribosomal RNA [K01980]
C4N16_04855: 23S ribosomal RNA [K01980]
rrf (C4N16_00020): 5S ribosomal RNA [K01985]
rrf (C4N16_01560): 5S ribosomal RNA [K01985]
rrf (C4N16_01640): 5S ribosomal RNA [K01985]
rrf (C4N16_02515): 5S ribosomal RNA [K01985]
rrf (C4N16_03020): 5S ribosomal RNA [K01985]
rrf (C4N16_04860): 5S ribosomal RNA [K01985]
C4N16_02075: 30S ribosomal protein S1 [K02945]
rpsB (C4N16_02410): 30S ribosomal protein S2 [K02967]
C4N16_02160: 30S ribosomal protein S3 [K02982]
C4N16_02270: 30S ribosomal protein S4 [K02986]
C4N16_02215: 30S ribosomal protein S5 [K02988]
rpsF (C4N16_01120): 30S ribosomal protein S6 [K02990]
C4N16_00280: 30S ribosomal protein S7 [K02992]
C4N16_02200: 30S ribosomal protein S8 [K02994]
C4N16_02050: 30S ribosomal protein S9 [K02996]
C4N16_02125: 30S ribosomal protein S10 [K02946]
C4N16_02265: 30S ribosomal protein S11 [K02948]
C4N16_00285: 30S ribosomal protein S12 [K02950]
C4N16_02260: 30S ribosomal protein S13 [K02952]
C4N16_02195: 30S ribosomal protein S14 [K02954]
rpsO (C4N16_04515): 30S ribosomal protein S15 [K02956]
rpsP (C4N16_03965): 30S ribosomal protein S16 [K02959]
C4N16_02175: 30S ribosomal protein S17 [K02961]
rpsR (C4N16_01115): 30S ribosomal protein S18 [K02963]
C4N16_02150: 30S ribosomal protein S19 [K02965]
C4N16_04470: 30S ribosomal protein S20 [K02968]
C4N16_00940: 50S ribosomal protein L1 [K02863]
C4N16_02145: 50S ribosomal protein L2 [K02886]
C4N16_02130: 50S ribosomal protein L3 [K02906]
C4N16_02135: 50S ribosomal protein L4 [K02926]
C4N16_02190: 50S ribosomal protein L5 [K02931]
C4N16_02205: 50S ribosomal protein L6 [K02933]
rplI (C4N16_04600): 50S ribosomal protein L9 [K02939]
C4N16_00935: 50S ribosomal protein L10 [K02864]
rplK (C4N16_00945): 50S ribosomal protein L11 [K02867]
C4N16_00930: 50S ribosomal protein L7/L12 [K02935]
C4N16_02045: 50S ribosomal protein L13 [K02871]
C4N16_02180: 50S ribosomal protein L14 [K02874]
C4N16_02225: 50S ribosomal protein L15 [K02876]
C4N16_02165: 50S ribosomal protein L16 [K02878]
C4N16_02280: 50S ribosomal protein L17 [K02879]
C4N16_02210: 50S ribosomal protein L18 [K02881]
C4N16_00560: 50S ribosomal protein L19 [K02884]
C4N16_03490: 50S ribosomal protein L20 [K02887]
rplU (C4N16_02665): 50S ribosomal protein L21 [K02888]
C4N16_02155: 50S ribosomal protein L22 [K02890]
C4N16_02140: 50S ribosomal protein L23 [K02892]
C4N16_02185: 50S ribosomal protein L24 [K02895]
C4N16_02675: 50S ribosomal protein L27 [K02899]
C4N16_01095: 50S ribosomal protein L28 [K02902]
C4N16_02170: 50S ribosomal protein L29 [K02904]
C4N16_02220: 50S ribosomal protein L30 [K02907]
C4N16_03265: type B 50S ribosomal protein L31 [K02909]
C4N16_03165: 50S ribosomal protein L32 [K02911]
rpmG (C4N16_00965): 50S ribosomal protein L33 [K02913]
C4N16_01470: 50S ribosomal protein L34 [K02914]
C4N16_03485: 50S ribosomal protein L35 [K02916]
C4N16_02255: 50S ribosomal protein L36 [K02919]
